Organism: Sulfitobacter brevis. Proteins placed by automatic annotation (unreviewed entries).

Member: cytochrome-c oxidase (EC 7.1.1.9). Genes: SAMN04488523_10116 (A0A1I1SFC8), SAMN04488523_10472 (A0A1I1WNU2)
  4 Fe(II)-[cytochrome c] + O2 + 8 H(+)(in) = 4 Fe(III)-[cytochrome c] + 2 H2O + 4 H(+)(out) [RHEA:11436]
Other members. Genes: SAMN04488523_10469 (A0A1I1WNF1)

Pathway: oxidative phosphorylation (energy metabolism) in Sulfitobacter brevis.
